CTP biosynthesis via salvage pathway in Polaribacter reichenbachii

Class: Pyrimidine metabolism. Proteins placed by automatic annotation (unreviewed entries).

Sub-pathway: CTP from cytidine
Step 1 of 3: uridine/cytidine kinase (EC 2.7.1.48). Genes: LPB301_06875 (A0A1B8U3G4)
  cytidine + ATP = CMP + ADP + H(+) [RHEA:24674]
  uridine + ATP = UMP + ADP + H(+) [RHEA:16825]
